Valine, leucine and isoleucine biosynthesis - Enterobacter intestinihominis
KEGG pathway eit00290
Organism: Enterobacter intestinihominis (Prokaryotes > Bacteria > Enterobacteria > Enterobacter)
The steps and any description are KEGG's general ones. This genome's genes are matched to them by orthology.
Only part of this genome's gene assignments is listed here.
Class: Metabolism > Amino acid metabolism

Reactions
- Pyruvate => (S)-2-Acetolactate. (S)-2-Acetolactate + CO2 <=> 2 Pyruvate (R00226, EC 2.2.1.6). Catalysed by acetolactate synthase I/II/III large subunit: ilvI (ACN6BD_03560); acetolactate synthase I/III small subunit: ilvN (ACN6BD_00175), ilvN (ACN6BD_03565); acetolactate synthase II small subunit: ilvM (ACN6BD_21840).
- 2-Oxobutanoate => (S)-2-Aceto-2-hydroxybutanoate. Pyruvate + 2-Oxobutanoate <=> (S)-2-Aceto-2-hydroxybutanoate + CO2 (R08648, EC 2.2.1.6). Catalysed by acetolactate synthase I/II/III large subunit: ilvI; acetolactate synthase I/III small subunit: ilvN; acetolactate synthase II small subunit: ilvM.
- L-Threonine => 2-Oxobutanoate. L-Threonine <=> 2-Oxobutanoate + Ammonia (R00996, EC 4.3.1.19). Catalysed by threonine dehydratase: tdcB (ACN6BD_19545), ilvA (ACN6BD_21825).
- (R)-2-Methylmalate => 2-Methylmaleate. (R)-2-Methylmalate <=> 2-Methylmaleate + H2O (R03896, EC 4.2.1.35). Catalysed by 3-isopropylmalate/(R)-2-methylmalate dehydratase small subunit: leuD (ACN6BD_03530).
- 2-Methylmaleate => D-erythro-3-Methylmalate. 2-Methylmaleate + H2O <=> D-erythro-3-Methylmalate (R03898, EC 4.2.1.35). Catalysed by 3-isopropylmalate/(R)-2-methylmalate dehydratase small subunit: leuD.
- D-erythro-3-Methylmalate => 2-Oxobutanoate. 2-Oxobutanoate + CO2 + NADH + H+ <=> D-erythro-3-Methylmalate + NAD+ (R00994, EC 1.1.1.85). Catalysed by 3-isopropylmalate dehydrogenase: leuB (ACN6BD_03540).
- alpha-Isopropylmalate <=> 2-Isopropylmaleate. alpha-Isopropylmalate <=> 2-Isopropylmaleate + H2O (R03968, EC 4.2.1.33). Catalysed by 3-isopropylmalate/(R)-2-methylmalate dehydratase small subunit: leuD.
- (2R,3S)-3-Isopropylmalate <=> 2-Isopropylmaleate. (2R,3S)-3-Isopropylmalate <=> 2-Isopropylmaleate + H2O (R04001, EC 4.2.1.33). Catalysed by 3-isopropylmalate/(R)-2-methylmalate dehydratase small subunit: leuD.
- (2R,3S)-3-Isopropylmalate <=> (2S)-2-Isopropyl-3-oxosuccinate. (2R,3S)-3-Isopropylmalate + NAD+ <=> (2S)-2-Isopropyl-3-oxosuccinate + NADH + H+ (R04426, EC 1.1.1.85). Catalysed by 3-isopropylmalate dehydrogenase: leuB.
- 3-Methyl-2-oxobutanoic acid <=> L-Valine. L-Valine + Pyruvate <=> 3-Methyl-2-oxobutanoic acid + L-Alanine (R01215, EC 2.6.1.66). Catalysed by valine--pyruvate aminotransferase: avtA (ACN6BD_21700).

Modules complete in this genome
- Isoleucine biosynthesis, threonine => 2-oxobutanoate => isoleucine (M00570)
